Organism: Rattus norvegicus (translated from human by orthology)

Regulation collected from pathway and interaction resources:
1. Foxp3 regulates transcription of [this gene product] [HTRIdb; PMID 20554955]

Target: Ankrd44
Identifier: A0A8I6AGL0